EMBL GEMs Gramella forsetii KT0803, a genome-scale metabolic model of Gramella forsetii KT0803: subsystems with one or two reactions
The model file names no subsystems; reactions are grouped by the subsystem or pathway that their identifiers have in BiGG, VMH, KEGG or MetaCyc, so a group may be only a fragment of its pathway.

Ubiquinone and other terpenoid-quinone biosynthesis
1. 2 succinyl 6 hydroxy 2 4 cyclohexadiene 1 carboxylate synthase, EC 2.2.1.9, 2.5.1.64, 4.1.1.71
   2-Oxoglutarate + H+ + Isochorismate → 2-Succinyl-6-hydroxy-2,4-cyclohexadiene-1-carboxylate + CO2 + Pyruvate  (cytosol)
   Genes: WP_011709943.1

Carbohydrate Metabolism
1. Acetolactate decarboxylase, EC 4.1.1.5
   (S)-2-Acetolactate + H+ → CO2 + R Acetoin  (cytosol)

Fatty Acid Degradation
1. Acyl-CoA dehydrogenase (butanoyl-CoA), EC 1.3.99.2
   Crotonoyl-CoA + H+ + Nicotinamide adenine dinucleotide - reduced → Butanoyl-CoA + Nicotinamide adenine dinucleotide  (cytosol)
   Genes: WP_011708937.1 or WP_011710251.1 or WP_011710758.1
2. Acyl-CoA dehydrogenase (hexanoyl-CoA), EC 1.3.1.44
   H+ + Trans-Hex-2-enoyl-CoA + Nicotinamide adenine dinucleotide - reduced → Hexanoyl-CoA (n-C6:0CoA) + Nicotinamide adenine dinucleotide  (cytosol)
   Genes: WP_011710251.1 or WP_011710758.1

Vitamins and Cofactor Biosynthesis
1. Acyl Carrier Protein Synthase, EC 3.6.1.-
   Coenzyme A + H2O → 2 H+ + Pantetheine 4'-phosphate + Adenosine 3',5'-bisphosphate  (cytosol)
   Genes: WP_011708900.1
2. Phosphopantothenate-cysteine ligase, EC 6.3.2.5
   D-4'-Phosphopantothenate + CTP + L-Cysteine → N-((R)-4-Phosphopantothenoyl)-L-cysteine + CDP + H+ + Phosphate  (cytosol)
   Genes: WP_011708565.1

Nucleotides
1. Adenylate kinase (d form)
   DAMP + DATP ⇌ 2 DADP  (cytosol)
   Genes: WP_011710723.1
2. Sulfate adenylyltransferase, EC 2.7.7.4
   ATP + H+ + Sulfate → Adenosine 5'-phosphosulfate + Diphosphate  (cytosol)
   Genes: WP_011708248.1 and WP_011708249.1

IMP Biosynthesis
1. Phosphoribosylaminoimidazole carboxylase, EC 4.1.1.21
   5-amino-1-(5-phospho-D-ribosyl)imidazole + CO2 ⇌ 5-amino-1-(5-phospho-D-ribosyl)imidazole-4-carboxylate + H+  (cytosol)
   Genes: WP_011710724.1 and WP_011710725.1

Glycerolipid metabolism
1. Alcohol dehydrogenase  glycerol  NADP, EC 1.1.1.72
   D-Glyceraldehyde + H+ + Nicotinamide adenine dinucleotide phosphate - reduced → Glycerol + Nicotinamide adenine dinucleotide phosphate  (cytosol)
   Genes: WP_011709007.1

Redox Metabolism
1. Peroxidase (multiple substrates), EC 1.11.1.7
   Hydrogen peroxide + Methanol → Formaldehyde + 2 H2O  (cytosol)
   Genes: WP_011708761.1
2. Aldehyde dehydrogenase  formaldehyde  NAD, EC 1.2.1.46
   Formaldehyde + H2O + Nicotinamide adenine dinucleotide → Formate + 2 H+ + Nicotinamide adenine dinucleotide - reduced  (cytosol)
   Genes: WP_011708674.1 or WP_011709595.1

Starch metabolism
1. Amylose hydrolysis by alpha-1,4-amylase
   199 H2O + Amylose (n=300 repeat units, alpha-1,4-glc) → 100 D-Glucose + 100 Maltose  (extracellular space)
   Genes: WP_011710001.1

Phenylalanine, tyrosine and tryptophan biosynthesis
1. Anthranilate synthase 2, EC 4.1.3.27
   Chorismate + Ammonium → Anthranilate + H+ + H2O + Pyruvate  (cytosol)
   Genes: WP_011710527.1 and WP_049792134.1

Transport, ABC system
1. Choline sulfate ABC transporter
   ATP [cytosol] + H2O [cytosol] + Choline sulfate [periplasm] → ADP [cytosol] + H+ [cytosol] + Phosphate [cytosol] + Choline sulfate [cytosol]

Alternate Carbon and Nitrogen source, Amines and Polyamines Metabolism
1. CHOLINE-SULFATASE-RXN, EC 3.1.6.6
   H2O + Choline sulfate → Choline + H+ + Sulfate  (cytosol)
   Genes: WP_011708283.1

cyanophycin metabolism
1. Cyanophycinase
   2 H2O + Cyanophycin (multi-Larginyl-poli [L--aspartic acid]) polimer (n+2) → L-Arginine + L-Aspartate + Cyanophycin (multi-Larginyl-poli [L--aspartic acid]) polimer (n)  (cytosol)
   Genes: WP_011708660.1
2. Cyanophycin sinthetase
   L-Arginine + L-Aspartate + 2 ATP + Cyanophycin (multi-Larginyl-poli [L--aspartic acid]) polimer (n) → 2 ADP + 2 H+ + 2 Phosphate + Cyanophycin (multi-Larginyl-poli [L--aspartic acid]) polimer (n+2)  (cytosol)
   Genes: WP_011708659.1

Membrane bioenergetics
1. Menauinol oxidase  72 protons
   4 H+ [cytosol] + 0.5 O2 [cytosol] + Menaquinol 7 [cytosol] → H2O [cytosol] + 4 H+ [extracellular space] + Menaquinone 7 [cytosol]
2. NADH dehydrogenase  Menaquinone 7  no proton
   H+ + Nicotinamide adenine dinucleotide - reduced + Menaquinone 7 → Nicotinamide adenine dinucleotide + Menaquinol 7  (cytosol)
   Genes: WP_011708906.1

Purine metabolism
1. Deoxyadenosine kinase, EC 2.7.1.76
   ATP + Deoxyadenosine → ADP + DAMP + H+  (cytosol)
   Genes: WP_011708227.1
2. Deoxyguanosine kinase, EC 2.7.1.113, 2.7.1.145, 2.7.1.74
   ATP + Deoxyguanosine → ADP + DGMP + H+  (cytosol)
   Genes: WP_011708172.1

Other Amino Acid Metabolism
1. D amino acid oxidase, EC 1.4.3.3
   D-Alanine + H2O + O2 → Hydrogen peroxide + Ammonium + Pyruvate  (cytosol)
   Genes: WP_011710857.1
2. G glutamyltransferase, EC 2.3.2.2
   L-Alanine + Reduced glutathione → Cys-Gly + 5 L Glutamyl L alanine  (cytosol)
   Genes: WP_011709827.1

UTP/CTP de novo Synthesis
1. DHORD3, EC 1.3.3.1
   (S)-Dihydroorotate + Menaquinone 6 ⇌ Orotate + Menaquinol 6  (cytosol)
   Genes: WP_011710378.1

Tetrahydrobiopterin
1. 6,7-dihydropteridine reductase, EC 1.5.1.34
   H+ + Nicotinamide adenine dinucleotide - reduced + 6,7-Dihydrobiopterin → Nicotinamide adenine dinucleotide + Tetrahydrobiopterin  (cytosol)
   Genes: WP_011710525.1

Pyrimidine catabolism
1. Dihydrouracil dehydrogenase (NADP), EC 1.3.1.2
   5,6-dihydrouracil + Nicotinamide adenine dinucleotide phosphate ⇌ H+ + Nicotinamide adenine dinucleotide phosphate - reduced + Uracil  (cytosol)
   Genes: WP_011711175.1

Cellulose Metabolism
1. Endoglucanase (beta-1,4 glc) (extracellular)
   124 H2O + Celluose (n=500 repeating units, beta-1,4 glc) → 125 Cellulose (n=4 repeating units)  (extracellular space)
   Genes: WP_011711062.1

Fatty acid activation
1. Fatty acid  CoA ligase  hexadecanoate, EC 6.2.1.3
   ATP + Coenzyme A + Hexadecanoate (n-C16:0) → AMP + Palmitoyl-CoA (n-C16:0CoA) + Diphosphate  (cytosol)
   Genes: WP_011708942.1

Putative Transporters
1. D-galactarte transport via proton symport, reversible
   D-Galactarate [extracellular space] + H+ [extracellular space] ⇌ D-Galactarate [cytosol] + H+ [cytosol]
2. 3-hydroxycinnamic acid transport via proton symport, reversible
   3-hydroxycinnamic acid [extracellular space] + H+ [extracellular space] ⇌ 3-hydroxycinnamic acid [cytosol] + H+ [cytosol]

Glycine, serine and threonine metabolism
1. Glycine-cleavage complex, EC 1.4.4.2
   Glycine + H+ + Lipoylprotein → CO2 + S Aminomethyldihydrolipoylprotein  (cytosol)

One carbon pool by folate
1. Glycine cleavage complex, EC 2.1.2.10
   5,6,7,8-Tetrahydrofolate + S Aminomethyldihydrolipoylprotein → 5,10-Methylenetetrahydrofolate + Ammonium + Dihydrolipolprotein  (cytosol)
   Genes: WP_011709383.1

Membrane Metabolism
1. GGLUCT2
   5 L Glutamyl L alanine → L-Alanine + 5-Oxoproline  (cytosol)

Glycogen Metabolism
1. Glycogen hydrolysis by samylases
   1124 H2O + Glycogen (n=1500 repeat units) (glc alpha 1,4/6 glc) → 750 D-Glucose + 375 Maltose  (extracellular space)
   Genes: WP_011710001.1

Glyoxylate and dicarboxylate metabolism
1. Glycolate oxidase, EC 1.1.3.15
   Glycolate + O2 → Glyoxylate + Hydrogen peroxide  (cytosol)
   Genes: WP_011708099.1
2. Glycine oxidase, EC 1.4.3.19, 1.4.3.3
   Glycine + H2O + O2 → Glyoxylate + Hydrogen peroxide + Ammonium  (cytosol)
   Genes: WP_011710857.1

Terpenoid backbone biosynthesis
1. Hydroxymethylglutaryl-CoA lyase, EC 4.1.3.4
   Hydroxymethylglutaryl CoA → Acetoacetate + Acetyl-CoA  (cytosol)
   Genes: WP_011710376.1

Energy Metabolism
1. Ferredoxin NADPH linked hydrogenase
   2 H2 + Nicotinamide adenine dinucleotide phosphate + Ferredoxin (oxidized form 4:2) ⇌ 3 H+ + Nicotinamide adenine dinucleotide phosphate - reduced + Ferredoxin (reduced form 4:2)  (cytosol)

Fatty acid elongation
1. B-ketoacyl synthetase (palmitate, n-C16:0), EC 2.3.1.85
   Acetyl-CoA + 20 H+ + 7 Malonyl-CoA + 14 Nicotinamide adenine dinucleotide phosphate - reduced → 7 CO2 + 8 Coenzyme A + 6 H2O + Hexadecanoate (n-C16:0) + 14 Nicotinamide adenine dinucleotide phosphate  (cytosol)
   Genes: WP_011710731.1 and WP_011711224.1

Channel-type facilitator
1. Potassium transport out via proton antiport
   Potassium [cytosol] + H+ [extracellular space] → H+ [cytosol] + Potassium [extracellular space]
   Genes: WP_011711392.1 or WP_011711393.1 or WP_011711394.1 or WP_011711395.1 or WP_011711397.1 or WP_011711398.1

Respiratory chain
1. LDH D1
   D-Lactate + Menaquinone 6 → Pyruvate + Menaquinol 6  (cytosol)
   Genes: WP_011709511.1

Laminarine Metabolism
1. Laminarinase (extracellular)
   14 H2O + Laminarin (n=30 repeat units, beta -1,3 glc) → 15 Laminaribiose  (extracellular space)
   Genes: WP_011711306.1

Nicotinate and nicotinamide metabolism
1. NAPRTase, EC 2.4.2.11
   H+ + Nicotinate + 5-Phospho-alpha-D-ribose 1-diphosphate → Nicotinate D-ribonucleotide + Diphosphate  (cytosol)
   Genes: WP_011711034.1

Other
1. Ammomnium proton dissociation
   H+ + Ammonia ⇌ Ammonium  (cytosol)
   Genes: none (spontaneous)

Biomass and maintenance functions
1. Nucleoside-triphosphatase (ATP), EC 3.6.4.9
   ATP + H2O → ADP + H+ + Phosphate  (cytosol)
   Genes: WP_011708269.1 or WP_011709951.1 or WP_011710553.1
2. ATP maintenance requirement, EC 3.6.1.15, 3.6.1.3, 3.6.1.5
   ATP + H2O → ADP + H+ + Phosphate  (cytosol)
   Genes: none (spontaneous)

Nitrite metabolism
1. NTRARz
   Nitrate + Reduced thioredoxin → H2O + Nitrite + Oxidized thioredoxin  (cytosol)
   Genes: WP_011710045.1

Glutathione metabolism
1. 5-Oxoproline amidohydrolase (ATP-hydrolysing) (ir), EC 3.5.2.9
   ATP + 2 H2O + 5-Oxoproline → ADP + L-Glutamate + H+ + Phosphate  (cytosol)

Gluconeogenesis
1. Pyruvate dehydrogenase (lipoamide), EC 1.2.4.1
   H+ + Pyruvate + Lipoamide → CO2 + S-Acetyldihydrolipoamide  (cytosol)
   Genes: WP_011709560.1 or WP_011709743.1
2. Pyruvate dehydrogenase (dihydrolipoamide) reversible, EC 2.3.1.12
   Coenzyme A + S-Acetyldihydrolipoamide ⇌ Acetyl-CoA + Dihydrolipoamide  (cytosol)
   Genes: WP_011709559.1

Phenylalanine metabolism
1. L-Phenylalanine carboxy-lyase, EC 4.1.1.53
   H+ + L-Phenylalanine → CO2 + Phenethylamine  (cytosol)
   Genes: WP_011710038.1
2. Phenethylamine oxidase, EC 1.4.3.6
   H2O + O2 + Phenethylamine → Hydrogen peroxide + Ammonium + Phenylacetaldehyde  (cytosol)

Homogentisate Pathway
1. L-Phenylalanine,tetrahydrobiopterin:oxygen oxidoreductase (4-hydroxylating) Phenylalanine, tyrosine and tryptophan biosynthesis EC:1.14.16.1
   O2 + L-Phenylalanine + Tetrahydrobiopterin → H2O + L-Tyrosine + 6,7-Dihydrobiopterin  (cytosol)
   Genes: WP_011708159.1

Propanoate metabolism
1. Propionyl-CoA carboxylase, EC 6.4.1.3
   ATP + Bicarbonate + Propanoyl-CoA → ADP + H+ + (S)-Methylmalonyl-CoA + Phosphate  (cytosol)
   Genes: WP_011708869.1 or (WP_011708867.1 and WP_011708869.1)

Respiration
1. Polyphosphate kinase
   ATP + Diphosphate → ADP + Inorganic triphosphate  (cytosol)
   Genes: WP_011708433.1 or WP_011709711.1
2. Polyphosphate kinase
   ATP + Phosphate → ADP + Diphosphate  (cytosol)
   Genes: WP_011708433.1 or WP_011709711.1

Vitamin B6 metabolism
1. Pyridoxine oxidase, EC 1.4.3.5
   O2 + Pyridoxine → Hydrogen peroxide + Pyridoxal  (cytosol)
   Genes: WP_011709713.1

Pyridoxine Metabolism
1. Pyridoxal oxidase, EC 1.4.3.5
   2 Hydrogen peroxide + Pyridoxamine → 2 H2O + Ammonium + 0.5 O2 + Pyridoxal  (cytosol)
   Genes: WP_011709713.1

Alternate Carbon source
1. Raffinose hydrolase, EC 3.2.1.26
   H2O + Raffinose → D-Fructose + Melibiose  (periplasm)

Pentose and glucuronate interconversions
1. Ribitol transport in via proton symporter
   H+ [extracellular space] + Ribitol [extracellular space] → H+ [cytosol] + Ribitol [cytosol]
2. Ribitol dehydrogenase, EC 1.1.1.56
   Nicotinamide adenine dinucleotide + Ribitol ⇌ H+ + Nicotinamide adenine dinucleotide - reduced + D-Ribulose  (cytosol)
   Genes: WP_011709791.1

Fructose and mannose metabolism
1. D sorbitol dehydrogenase  D fructose producing, EC 1.1.1.15
   Nicotinamide adenine dinucleotide + D-Sorbitol → D-Fructose + H+ + Nicotinamide adenine dinucleotide - reduced  (cytosol)
   Genes: WP_011709801.1

Secondary transporters
1. D sorbitol transport in via proton symport
   H+ [extracellular space] + D-Sorbitol [extracellular space] → H+ [cytosol] + D-Sorbitol [cytosol]

Alanine, aspartate and glutamate metabolism
1. Serine-pyruvate aminotransferase, EC 2.6.1.51
   Pyruvate + L-Serine ⇌ L-Alanine + Hydroxypyruvate  (cytosol)

Sulfur metabolism
1. Sulfite reductase (NADPH2), EC 1.8.1.2
   5 H+ + 3 Nicotinamide adenine dinucleotide phosphate - reduced + Sulfite → 3 H2O + Hydrogen sulfide + 3 Nicotinamide adenine dinucleotide phosphate  (cytosol)
   Genes: WP_011708251.1 and WP_011710058.1

Cofactor and Prosthetic Group Metabolism
1. Hydrogen peroxide reductase (thioredoxin), EC 1.11.1.16
   Hydrogen peroxide + Reduced thioredoxin → 2 H2O + Oxidized thioredoxin  (cytosol)
   Genes: (WP_011709661.1 and WP_011710871.1) or (WP_011709661.1 and WP_011711234.1)